Pentose phosphate pathway in Dialister invisus DSM 15470

Class: Carbohydrate degradation. Proteins placed by automatic annotation (unreviewed entries).

Sub-pathway: D-glyceraldehyde 3-phosphate and beta-D-fructose 6-phosphate from D-ribose 5-phosphate and D-xylulose 5-phosphate (non-oxidative stage)
Step 2 of 3: transaldolase (EC 2.2.1.2). Genes: tal (GCWU000321_01931, C9LQU9)
  D-sedoheptulose 7-phosphate + D-glyceraldehyde 3-phosphate = D-erythrose 4-phosphate + beta-D-fructose 6-phosphate [RHEA:17053]

Sub-pathway: D-ribulose 5-phosphate from D-glucose 6-phosphate (oxidative stage)
Step 3 of 3: phosphogluconate dehydrogenase (NADP(+)-dependent, decarboxylating) (EC 1.1.1.44). Genes: gnd (GCWU000321_01847, C9LQL5)
  6-phospho-D-gluconate + NADP(+) = D-ribulose 5-phosphate + CO2 + NADPH [RHEA:10116]
